Organism: Clostridium saccharobutylicum DSM 13864. Proteins placed by automatic annotation (unreviewed entries).

Sub-pathway: L-seryl-tRNA(Sec) from L-serine and tRNA(Sec)
Step 1 of 1: serine--tRNA ligase (EC 6.1.1.11). Genes: serS (CLSA_c00170, U5MKG0)
  tRNA(Sec) + L-serine + ATP = L-seryl-tRNA(Sec) + AMP + diphosphate + H(+) [RHEA:42580]
  tRNA(Ser) + L-serine + ATP = L-seryl-tRNA(Ser) + AMP + diphosphate + H(+) [RHEA:12292]

Pathway: selenocysteinyl-tRNA(Sec) biosynthesis (aminoacyl-trna biosynthesis) in Clostridium saccharobutylicum DSM 13864.
